A KEGG organism pathway
Organism: Podospora pseudopauciseta (Eukaryotes > Fungi > Ascomycetes > Sordariomycetes)
Projected from a reference pathway through KEGG orthologs, so not all of it need apply to this organism.
Only part of this genome's gene assignments is listed here.

Reaction sequence 1:
1. (Glc)2 (GlcNAc)2 (Man)9 (Asn)1 => (Glc)1 (GlcNAc)2 (Man)9 (Asn)1. H2O + G00171 <=> D-Glucose + G00010 (R05980, EC 3.2.1.207). Catalysed by mannosyl-oligosaccharide alpha-1,3-glucosidase: ROT2 (QC763_209010).
2. (Glc)1 (GlcNAc)2 (Man)9 (Asn)1 => (GlcNAc)2 (Man)9 (Asn)1. H2O + G00010 <=> D-Glucose + G00011 (R05981, EC 3.2.1.207). Catalysed by mannosyl-oligosaccharide alpha-1,3-glucosidase: ROT2.
3. (GlcNAc)2 (Man)9 (Asn)1 => (GlcNAc)2 (Man)8 (Asn)1. H2O + G00011 <=> D-Mannose + G10694 (R06722, EC 3.2.1.209). Catalysed by endoplasmic reticulum Man9GlcNAc2 1,2-alpha-mannosidase: MNS1 (QC763_0008700).
4. (GlcNAc)2 (Man)8 (Asn)1 => (GlcNAc)2 (Man)5 (Asn)1. G10694 + 3 H2O <=> G00012 + 3 D-Mannose (R12479, EC 3.2.1.113). Catalysed by mannosyl-oligosaccharide alpha-1,2-mannosidase: QC763_0094840, QC763_111480, QC763_204900.
5. (GlcNAc)2 (Man)5 (Asn)1 => (GlcNAc)2 (Man)9 (Asn)1. GDP-D-mannose + G10694 <=> GDP + G01813 (R08599, EC 2.4.1.232). Catalysed by alpha 1,6-mannosyltransferase: och1 (QC763_114710).

Further reactions:
(Glc)3 (GlcNAc)2 (Man)9 (PP-Dol)1 + Protein asparagine => Dolichyl diphosphate + (Glc)3 (GlcNAc)2 (Man)9 (Asn)1. Protein asparagine + G00008 <=> Dolichyl diphosphate + G00009 (R05976, EC 2.4.99.18). Catalysed by dolichyl-diphosphooligosaccharide---protein glycosyltransferase: STT3 (QC763_113440); dolichyl-diphosphooligosaccharide---protein glycosyltransferase subunit 1 (ribophorin I): OST1 (QC763_108720); dolichyl-diphosphooligosaccharide---protein glycosyltransferase subunit DAD1/OST2: OST2 (QC763_110680); dolichyl-diphosphooligosaccharide---protein glycosyltransferase subunit 3/6: OST3 (QC763_402450); dolichyl-diphosphooligosaccharide---protein glycosyltransferase subunit DDOST/WBP1: WBP1 (QC763_112960).
UDP-N-acetyl-D-glucosamine + N-Acetyl-D-glucosaminyldiphosphodolichol <=> UDP + N,N'-Chitobiosyldiphosphodolichol (R05970, EC 2.4.1.141). Catalysed by beta-1,4-N-acetylglucosaminyltransferase: ALG14 (QC763_306300).
GDP-D-mannose + N,N'-Chitobiosyldiphosphodolichol <=> GDP + G00003 (R05972, EC 2.4.1.142). Catalysed by beta-1,4-mannosyltransferase: ALG1 (QC763_609320).
GDP-D-mannose + G00003 <=> GDP + G00004 (R05973, EC 2.4.1.132). Catalysed by alpha-1,3/alpha-1,6-mannosyltransferase: ALG2 (QC763_604530).
G00005 + GDP-D-mannose <=> G10526 + GDP (R06127, EC 2.4.1.131). Catalysed by alpha-1,2-mannosyltransferase: ALG11 (QC763_309230).
G10526 + GDP-D-mannose <=> G00006 + GDP (R06128, EC 2.4.1.131). Catalysed by alpha-1,2-mannosyltransferase: ALG11.
GDP-D-mannose + G00004 <=> GDP + G00005 (R06238, EC 2.4.1.257). Catalysed by alpha-1,3/alpha-1,6-mannosyltransferase: ALG2.
Dolichyl phosphate D-mannose + G00006 <=> Dolichyl phosphate + G10595 (R06258, EC 2.4.1.258). Catalysed by alpha-1,3-mannosyltransferase: ALG3 (QC763_608480).
Dolichyl phosphate D-mannose + G10596 <=> Dolichyl phosphate + G10597 (R06260, EC 2.4.1.260). Catalysed by alpha-1,6-mannosyltransferase: ECM39 (QC763_106880).
Dolichyl phosphate D-mannose + G10597 <=> Dolichyl phosphate + G00007 (R06261, EC 2.4.1.261). Catalysed by alpha-1,2-mannosyltransferase: ALG9 (QC763_606620).

Interactions and regulation (reference wiring, genes placed by orthology):
MNS1 is linked to QC763_0094840 [MAN1A_C]/QC763_111480 [MAN1A_C]/QC763_204900 [MAN1A_C] (relation type not given).

Other genes on the map:
MNN9 (QC763_109230): mannan polymerase complexes MNN9 subunit [K05529; EC 2.4.1.232]
MNN10 (QC763_112210): mannan polymerase II complex MNN10 subunit [K05531; EC 2.4.1.-]
MNN11 (QC763_307930): mannan polymerase II complex MNN11 subunit [K05532; EC 2.4.1.-]
ANP1 (QC763_602080): mannan polymerase II complex ANP1 subunit [K05533; EC 2.4.1.-]
NAG1_1 (QC763_109530): hexosaminidase [K12373; EC 3.2.1.52]

Name of this pathway: Various types of N-glycan biosynthesis - Podospora pseudopauciseta
KEGG pathway ppsp00513
Class: Metabolism > Glycan biosynthesis and metabolism

Modules complete in this genome:
N-glycosylation by oligosaccharyltransferase (M00072)
